Organism: Salvia bowleyana
Source: MapMan bin assignment (PLAZA 5.0)

Phospholipid flippase complex (20):
SalBow1G4297, SalBow4G0001, SalBow4G2905, SalBow5G1033, SalBow5G5500, SalBow6G1073, SalBow6G2393, SalBow6G5591, SalBow7G0365, SalBow7G1316, SalBow7G3354, SalBow7G3451, SalBow8G0490, SalBow8G1252, SalBow8G1562, SalBow8G1963, SalBow8G2699, SalBow8G3779, SalBow8G4072, SalBow8G4820

MapMan bin: Solute transport > primary active transport > P-type ATPase superfamily > P4 family
Identifier: 24.1.2.4
Parent bin: Solute transport > primary active transport > P-type ATPase superfamily
Child terms with annotated genes: Solute transport > primary active transport > P-type ATPase superfamily > P4 family > phospholipid flippase complex (20)
